ecModel (Yeast-Species-GEMs, ec_Saccharomyces_eubayanus_GEM), a genome-scale metabolic model of Saccharomyces eubayanus: subsystems with one or two reactions

Cell cycle - yeast
1. acid phosphatase (secreted), EC 3.1.3.2
   FMN + H2O -> phosphate + riboflavin  (extracellular)
   Genes: Saccharomyces_eubayanus@Seq_1556 or A0A0L8RLW3_SACEU or A0A0L8RB88_SACEU or A0A0L8RB88_SACEU

Atrazine degradation
1. urea carboxylase, EC 3.5.1.54, 6.3.4.6
   ATP + bicarbonate + urea -> ADP + H+ + phosphate + urea-1-carboxylic acid  (cytoplasm)
   Genes: A0A0L8RMX9_SACEU
2. allophanate hydrolase, EC 3.5.1.54, 6.3.4.6
   3 H+ + H2O + urea-1-carboxylic acid -> 2 ammonium + 2 CO2  (cytoplasm)
   Genes: A0A0L8RMX9_SACEU

Various types of N-glycan biosynthesis
1. alpha 1,2-mannosyltransferase, EC 2.4.1.-
   beta-D-mannosyldiacetylchitobiosyldiphosphodolichol + GDP-alpha-D-mannose -> alpha-D-mannosyl-beta-D-mannosyldiacetylchitobiosyldiphosphodolichol + GDP + H+  (Golgi)
   Genes: A0A0L8RPQ7_SACEU or A0A0L8RB05_SACEU or A0A0L8RMG7_SACEU or A0A0L8RCH1_SACEU or A0A0L8RM39_SACEU or A0A0L8RI19_SACEU or A0A0L8RFZ8_SACEU or A0A0L8RA44_SACEU
2. beta-1,4 mannosyltransferase, EC 2.4.1.142
   GDP-alpha-D-mannose + N,N'-diacetylchitobiosyldiphosphodolichol -> beta-D-mannosyldiacetylchitobiosyldiphosphodolichol + GDP  (cytoplasm)
   Genes: A0A0L8RLV7_SACEU

Other types of O-glycan biosynthesis
1. alpha 1,2-mannosyltransferase, EC 2.4.1.-
   beta-D-mannosyldiacetylchitobiosyldiphosphodolichol + GDP-alpha-D-mannose -> alpha-D-mannosyl-beta-D-mannosyldiacetylchitobiosyldiphosphodolichol + GDP + H+  (Golgi)
   Genes: A0A0L8RPQ7_SACEU or A0A0L8RB05_SACEU or A0A0L8RMG7_SACEU or A0A0L8RCH1_SACEU or A0A0L8RM39_SACEU or A0A0L8RI19_SACEU or A0A0L8RFZ8_SACEU or A0A0L8RA44_SACEU
2. dolichyl-phosphate-mannose--protein mannosyltransferase, EC 2.4.1.109
   dolichyl D-mannosyl phosphate -> dolichyl phosphate + H+ + mannan  (endoplasmic reticulum)
   Genes: (A0A0L8RBJ3_SACEU and A0A0L8RLR7_SACEU) or (A0A0L8RPY1_SACEU and A0A0L8RLR7_SACEU) or (A0A0L8RJT7_SACEU and A0A0L8RLR7_SACEU) or A0A0L8RBJ3_SACEU or A0A0L8RLR7_SACEU or A0A0L8RH05_SACEU or A0A0L8RPY1_SACEU or A0A0L8RJD1_SACEU or A0A0L8RJT7_SACEU

Mannose type O-glycan biosynthesis
1. dolichyl-phosphate-mannose--protein mannosyltransferase, EC 2.4.1.109
   dolichyl D-mannosyl phosphate -> dolichyl phosphate + H+ + mannan  (endoplasmic reticulum)
   Genes: (A0A0L8RBJ3_SACEU and A0A0L8RLR7_SACEU) or (A0A0L8RPY1_SACEU and A0A0L8RLR7_SACEU) or (A0A0L8RJT7_SACEU and A0A0L8RLR7_SACEU) or A0A0L8RBJ3_SACEU or A0A0L8RLR7_SACEU or A0A0L8RH05_SACEU or A0A0L8RPY1_SACEU or A0A0L8RJD1_SACEU or A0A0L8RJT7_SACEU

Carbapenem biosynthesis
1. glutamate 5-kinase, EC 2.7.2.11
   ATP + L-glutamate -> ADP + L-gamma-glutamyl phosphate  (cytoplasm)
   Genes: A0A0L8RHX0_SACEU or A0A0L8RNW2_SACEU
2. glutamate-5-semialdehyde dehydrogenase, EC 1.2.1.41
   H+ + L-gamma-glutamyl phosphate + NADPH -> L-glutamic 5-semialdehyde + NADP(+) + phosphate  (cytoplasm)
   Genes: A0A0L8RBH3_SACEU